Target: Plaa
Organism: Mus musculus (translated from human by orthology)
Evidence: text mining, prediction, high-throughput screens or automatic expansion of pathway diagrams; not curated as such by hand
Identifier: P27612
Protein name: Phospholipase A-2-activating protein

Text-mined or predicted regulation:
- Transcription factors without a cited paper, each regulates transcription of Plaa: Ctcf, E2f1 [PAZAR, DoRothEA confidence D]; Stat1 [ARACNe-GTEx, PAZAR, DoRothEA confidence D]